Prostaglandin biosynthesis in Nyctibius bracteatus

Class: Lipid metabolism. Proteins placed by automatic annotation (unreviewed entries).

Member: prostaglandin-E synthase (EC 5.3.99.3). Genes: Ptges2 (NYCBRA_R10390, A0A7K8SJB0)
  prostaglandin H2 = prostaglandin E2 [RHEA:12893]
  prostaglandin H2 = (12S)-hydroxy-(5Z,8E,10E)-heptadecatrienoate + malonaldehyde [RHEA:48644]
Member. Genes: Ptgs1 (NYCBRA_R07592, A0A7K8SL82)
  (9Z,12Z)-octadecadienoate + AH2 + O2 = (9R)-hydroxy-(10E,12Z)-octadecadienoate + A + H2O [RHEA:75447]
  (9Z,12Z)-octadecadienoate + AH2 + O2 = (9S)-hydroxy-(10E,12Z)-octadecadienoate + A + H2O [RHEA:75459]
  (9Z,12Z)-octadecadienoate + AH2 + O2 = (13S)-hydroxy-(9Z,11E)-octadecadienoate + A + H2O [RHEA:75451]
  (9Z,12Z)-octadecadienoate + AH2 + O2 = (13R)-hydroxy-(9Z,11E)-octadecadienoate + A + H2O [RHEA:75455]
